L-isoleucine biosynthesis in Puccinia coronata f. sp. avenae

Class: Amino-acid biosynthesis. Proteins placed by automatic annotation (unreviewed entries).

Sub-pathway: 2-oxobutanoate from L-threonine
Step 1 of 1: threonine ammonia-lyase (EC 4.3.1.19). Genes: PCANC_16201 (A0A2N5UEE4)
  L-threonine = 2-oxobutanoate + NH4(+) [RHEA:22108]

Sub-pathway: L-isoleucine from 2-oxobutanoate
Step 1 of 4: acetolactate synthase (EC 2.2.1.6). Genes: PCANC_22036 (A0A2N5S5I5), PCANC_03408 (A0A2N5VI75)
  2 pyruvate + H(+) = (2S)-2-acetolactate + CO2 [RHEA:25249]
Step 2 of 4: ketol-acid reductoisomerase (NADP(+)) (EC 1.1.1.86); ketol-acid reductoisomerase [NAD(P)(+)] (EC 1.1.1.383). Genes: PCANC_04336 (A0A2N5VUG4)
  (2R)-2,3-dihydroxy-3-methylbutanoate + NADP(+) = (2S)-2-acetolactate + NADPH + H(+) [RHEA:22068]
  (2R,3R)-2,3-dihydroxy-3-methylpentanoate + NADP(+) = (S)-2-ethyl-2-hydroxy-3-oxobutanoate + NADPH + H(+) [RHEA:13493]
Step 3 of 4: dihydroxy-acid dehydratase (EC 4.2.1.9). Genes: PCANC_03572 (A0A2N5VUY0)
  (2R)-2,3-dihydroxy-3-methylbutanoate = 3-methyl-2-oxobutanoate + H2O [RHEA:24809]
  (2R,3R)-2,3-dihydroxy-3-methylpentanoate = (S)-3-methyl-2-oxopentanoate + H2O [RHEA:27694]

Not placed at a step:
Other members. Genes: PCANC_09844 (A0A2N5T3W9), PCANC_05667 (A0A2N5U9N2)
